Protein translocation > endoplasmic reticulum > co-translational insertion system > SRP (signal recognition particle) receptor complex
Chenopodium quinoa, MapMan bin assignment (MapMan store resource 546)

Identifier: 23.3.1.2
Parent bin: Protein translocation > endoplasmic reticulum > co-translational insertion system
Child terms with annotated genes: Protein translocation > endoplasmic reticulum > co-translational insertion system > SRP (signal recognition particle) receptor complex > component SR-alpha (2); Protein translocation > endoplasmic reticulum > co-translational insertion system > SRP (signal recognition particle) receptor complex > component SR-beta (2)

Protein translocation > endoplasmic reticulum > co-translational insertion system > SRP (signal recognition particle) receptor complex > component SR-alpha (2):
aur62003540-ra, aur62017854-ra

Protein translocation > endoplasmic reticulum > co-translational insertion system > SRP (signal recognition particle) receptor complex > component SR-beta (2):
aur62031250-ra, aur62027450-ra
